Methane metabolism - Gibbsiella quercinecans
KEGG pathway gqu00680
Organism: Gibbsiella quercinecans (Prokaryotes > Bacteria > Enterobacteria > Gibbsiella)
The steps and any description are KEGG's general ones. This genome's genes are matched to them by orthology.
Class: Metabolism > Energy metabolism

Methane is metabolized principally by methanotrophs and methanogens in the global carbon cycle. Methanotrophs consume methane as the only source of carbon, while methanogens produce methane as a metabolic byproduct. Methylotrophs, which are microorganisms that can obtain energy for growth by oxidizing one-carbon compounds, such as methanol and methane, are situated between methanotrophs and methanogens. Methanogens can obtain energy for growth by converting a limited number of substrates to methane under anaerobic conditions. Three types of methanogenic pathways are known: CO2 to methane, methanol to methane, and acetate to methane. Methanogens use 2-mercaptoethanesulfonate (CoM; coenzyme M) as the terminal methyl carrier in methanogenesis and have four enzymes for CoM biosynthesis. Coenzyme B-Coenzyme M heterodisulfide reductase (Hdr), requiring for the final reaction steps of methanogenic pathway, is divided into two types: cytoplasmic HdrABC in most methanogens and membrane-bound HdrED in Methanosarcina species. In methanotrophs and methyltrophs methane is oxidized to form formaldehyde, which is at the diverging point for further oxidation to CO2 for energy source and assimilation for biosynthesis. There are three pathways that convert formaldehyde to C2 or C3 compounds: serine pathway, ribulose monophosphate pathway, and xylulose monophosphate pathway. The first two pathways are found in prokaryotes and the third is found in yeast. As a special case of methylotrophs, various amines can be used as carbon sources in trimethylamine metabolism.

## Serine biosynthesis, glycerate-3P => serine (module M00020, complete in this genome)
1) 3-Phospho-D-glycerate => 3-Phosphonooxypyruvate. 3-Phospho-D-glycerate + NAD+ <=> 3-Phosphonooxypyruvate + NADH + H+ (R01513, EC 1.1.1.95). Catalysed by D-3-phosphoglycerate dehydrogenase / 2-oxoglutarate reductase: AWC35_14445, AWC35_02405, AWC35_06945, AWC35_16165, AWC35_21145, AWC35_14015.
2) 3-Phosphonooxypyruvate => O-Phospho-L-serine. O-Phospho-L-serine + 2-Oxoglutarate <=> 3-Phosphonooxypyruvate + L-Glutamate (R04173, EC 2.6.1.52). Catalysed by phosphoserine aminotransferase: AWC35_20170, AWC35_16425.
3) O-Phospho-L-serine => L-Serine. O-Phospho-L-serine + H2O <=> L-Serine + Orthophosphate (R00582, EC 3.1.3.3). Catalysed by phosphoserine phosphatase: serB (AWC35_08940).

## Formaldehyde assimilation, serine pathway (module M00346, partly present)
1) Glycine => L-Serine. 5,10-Methylenetetrahydrofolate + Glycine + H2O <=> Tetrahydrofolate + L-Serine (R00945, EC 2.1.2.1). Catalysed by glycine hydroxymethyltransferase: glyA (AWC35_03385), AWC35_17580.
2) L-Serine => Hydroxypyruvate. Reaction R00588. No gene is listed for this step.
3) Hydroxypyruvate => D-Glycerate. D-Glycerate + NAD+ <=> Hydroxypyruvate + NADH + H+ (R01388, EC 1.1.1.29). Catalysed by glycerate dehydrogenase: AWC35_20700.
4) D-Glycerate => 2-Phospho-D-glycerate. Reaction R08572. No gene is listed for this step.
5) 2-Phospho-D-glycerate <=> Phosphoenolpyruvate. 2-Phospho-D-glycerate <=> Phosphoenolpyruvate + H2O (R00658, EC 4.2.1.11). Catalysed by enolase 1/2/3: eno (AWC35_08360).
6) Phosphoenolpyruvate => Oxaloacetate. Orthophosphate + Oxaloacetate <=> H2O + Phosphoenolpyruvate + CO2 (R00345, EC 4.1.1.31). Catalysed by phosphoenolpyruvate carboxylase: AWC35_12210.
7) Oxaloacetate => (S)-Malate. (S)-Malate + NAD+ <=> Oxaloacetate + NADH + H+ (R00342, EC 1.1.1.37). Catalysed by malate dehydrogenase: AWC35_09270.
8) (S)-Malate => L-Malyl-CoA. Reaction R01256. No gene is listed for this step.
9) L-Malyl-CoA => Glyoxylate. Reaction R00473. No gene is listed for this step.
10) Glyoxylate => Glycine. Reaction R00588. No gene is listed for this step.

## Formaldehyde assimilation, xylulose monophosphate pathway (module M00344, partly present)
1) Formaldehyde => Glycerone. Reaction R01440. No gene is listed for this step.
2) Glycerone => Glycerone phosphate. Reaction R01011. No gene is listed for this step.
3) Glycerone phosphate <=> D-Fructose 1,6-bisphosphate. D-Fructose 1,6-bisphosphate <=> Glycerone phosphate + D-Glyceraldehyde 3-phosphate (R01068, EC 4.1.2.13). Catalysed by fructose-bisphosphate aldolase, class II: AWC35_01840, AWC35_14490, AWC35_14495, AWC35_14635, AWC35_16130; fructose-bisphosphate aldolase, class I: AWC35_18325.
4) D-Fructose 1,6-bisphosphate => D-Fructose 6-phosphate. D-Fructose 1,6-bisphosphate + H2O <=> D-Fructose 6-phosphate + Orthophosphate (R00762, EC 3.1.3.11). Catalysed by fructose-1,6-bisphosphatase II: AWC35_12120; fructose-1,6-bisphosphatase I: AWC35_09290.

## Further reactions
- Acetate <=> Acetyl phosphate. ATP + Acetate <=> ADP + Acetyl phosphate (R00315, EC 2.7.2.1). Catalysed by acetate kinase: AWC35_19700.
- Acetyl phosphate <=> Acetyl-CoA. Acetyl-CoA + Orthophosphate <=> CoA + Acetyl phosphate (R00230, EC 2.3.1.8). Catalysed by phosphate acetyltransferase: AWC35_19695.
- Acetate <=> Acetyl-CoA. ATP + Acetate + CoA <=> AMP + Diphosphate + Acetyl-CoA (R00235, EC 6.2.1.1). Catalysed by acetyl-CoA synthetase: AWC35_09740.
- (2R)-3-Sulfolactate => 3-Sulfopyruvate. (2R)-3-Sulfolactate + NAD+ <=> 3-Sulfopyruvate + NADH + H+ (R07136, EC 1.1.1.37). Catalysed by malate dehydrogenase: AWC35_09270.
- D-Fructose 6-phosphate => D-Fructose 1,6-bisphosphate. ATP + D-Fructose 6-phosphate <=> ADP + D-Fructose 1,6-bisphosphate (R00756, EC 2.7.1.11). Catalysed by 6-phosphofructokinase 1: AWC35_09530, AWC35_12090.
- L-Serine => 5,10-Methylenetetrahydromethanopterin. L-Serine + 5,6,7,8-Tetrahydromethanopterin <=> 5,10-Methylenetetrahydromethanopterin + Glycine + H2O (R09099, EC 2.1.2.1). Catalysed by glycine hydroxymethyltransferase: glyA, AWC35_17580.
- 2-Phospho-D-glycerate <=> 3-Phospho-D-glycerate (R01518, EC 5.4.2.11, 5.4.2.12). Catalysed by 2,3-bisphosphoglycerate-dependent phosphoglycerate mutase: gpmA (AWC35_05275); 2,3-bisphosphoglycerate-independent phosphoglycerate mutase: AWC35_12030; 2,3-bisphosphoglycerate-dependent phosphoglycerate mutase: AWC35_08875.
- Formate => CO2. Formate + NAD+ <=> H+ + CO2 + NADH (R00519, EC 1.17.1.9). Catalysed by formate dehydrogenase: AWC35_20595.
- Pyruvate => Phosphoenolpyruvate. ATP + Pyruvate + H2O <=> AMP + Phosphoenolpyruvate + Orthophosphate (R00199, EC 2.7.9.2). Catalysed by pyruvate, water dikinase: AWC35_23045.
- S-(Hydroxymethyl)glutathione => S-Formylglutathione. S-(Hydroxymethyl)glutathione + NAD+ <=> S-Formylglutathione + NADH + H+ (R06983, EC 1.1.1.284). Catalysed by S-(hydroxymethyl)glutathione dehydrogenase / alcohol dehydrogenase: AWC35_04465.
- S-Formylglutathione => Formate. S-Formylglutathione + H2O <=> Formate + Glutathione (R00527, EC 3.1.2.12). Catalysed by S-formylglutathione hydrolase: AWC35_04470.

## Compounds on the reference map, across all species
CO2; Pyruvate; Acetyl-CoA; Acetate; Oxaloacetate; Glycine; Glyoxylate; Formate; L-Serine; Formaldehyde; Phosphoenolpyruvate; L-Tyrosine; D-Fructose 6-phosphate; Tetrahydrofolate; Glycerone phosphate; D-Glyceraldehyde 3-phosphate; Methanol; 5,10-Methylenetetrahydrofolate; (S)-Malate; Hydroxypyruvate; Glycerone; 3-Phospho-D-glycerate; D-Ribulose 5-phosphate; Methylamine; Acetyl phosphate; D-Xylulose 5-phosphate; CO; D-Glycerate; 2-Oxoadipate; D-Fructose 1,6-bisphosphate; Tyramine; Dimethylamine; Trimethylamine; Sulfoacetaldehyde; 2-Phospho-D-glycerate; Methanofuran; Coenzyme F420; Formylmethanofuran; O-Phospho-L-serine; S-Formylglutathione; N-Methyl-L-glutamate; Reduced coenzyme F420; Trimethylamine N-oxide; 5,6,7,8-Tetrahydromethanopterin; 5-Formyl-5,6,7,8-tetrahydromethanopterin; Methane; 3-Phosphonooxypyruvate; Coenzyme M; 2-(Methylthio)ethanesulfonate; 5,10-Methenyltetrahydromethanopterin; L-Malyl-CoA; 5,10-Methylenetetrahydromethanopterin; 5-Methyl-5,6,7,8-tetrahydromethanopterin; Coenzyme B; 5-Amino-6-(1-D-ribitylamino)uracil; Coenzyme M 7-mercaptoheptanoylthreonine-phosphate heterodisulfide; 3-Sulfopyruvate; D-arabino-Hex-3-ulose 6-phosphate; (2R)-O-Phospho-3-sulfolactate; (2R)-3-Sulfolactate; S-(Hydroxymethyl)glutathione; (R)-(Homo)2-citrate; 2-Oxopimelate; 2-Oxosuberate; 7-Oxoheptanoic acid; 7-Mercaptoheptanoic acid; 7-Mercaptoheptanoylthreonine; (-)-threo-Iso(homo)2-citrate; (R)-(Homo)3-citrate; (-)-threo-Iso(homo)3-citrate; 5-Methyl-H4SPT; Tetrahydrosarcinapterin; Coenzyme F420-3; Coenzyme F420-1; Coenzyme F420-0; 7,8-Didemethyl-8-hydroxy-5-deazariboflavin; (2S)-Lactyl-2-diphospho-5'-guanosine; (2S)-2-Phospholactate; cis-(Homo)2-aconitate; cis-(Homo)3-aconitate; gamma-Glutamyltyramine; (5-Formylfuran-3-yl)methyl phosphate; [5-(Aminomethyl)furan-3-yl]methyl phosphate; [5-(Aminomethyl)furan-3-yl]methyl diphosphate; (4-{4-[2-(gamma-L-Glutamylamino)ethyl]phenoxymethyl}furan-2-yl)methanamine; 5-Amino-5-(4-hydroxybenzyl)-6-(D-ribitylimino)-5,6-dihydrouracil; Dehydro coenzyme F420-0; Enolpyruvoyl-2-diphospho-5'-guanosine

## Modules complete in this genome
- Serine biosynthesis, glycerate-3P => serine (M00020)

## Related pathways
- Glycolysis / Gluconeogenesis; Pentose phosphate pathway; Glycine, serine and threonine metabolism; Lysine biosynthesis; Glyoxylate and dicarboxylate metabolism; Other carbon fixation pathways; Riboflavin metabolism; Folate biosynthesis; Nitrogen metabolism; Sulfur metabolism
